Pyruvate metabolism - Dickeya chrysanthemi
KEGG pathway dze00620
Organism: Dickeya chrysanthemi (Prokaryotes > Bacteria > Enterobacteria > Dickeya)
The steps and any description are KEGG's general ones. This genome's genes are matched to them by orthology.
Only part of this genome's gene assignments is listed here.
Class: Metabolism > Carbohydrate metabolism

[Pyruvate oxidation, pyruvate => acetyl-CoA (module M00307, complete in this genome)]
Step 1: Pyruvate + Thiamin diphosphate => 2-(alpha-Hydroxyethyl)thiamine diphosphate. Pyruvate + Thiamin diphosphate <=> 2-(alpha-Hydroxyethyl)thiamine diphosphate + CO2 (R00014, EC 1.2.4.1). Catalysed by pyruvate dehydrogenase E1 component: Dd1591_0634.
Step 2: 2-(alpha-Hydroxyethyl)thiamine diphosphate + Enzyme N6-(lipoyl)lysine <=> [Dihydrolipoyllysine-residue acetyltransferase] S-acetyldihydrolipoyllysine + Thiamin diphosphate (R03270, EC 1.2.4.1). Catalysed by pyruvate dehydrogenase E1 component: Dd1591_0634.
Step 3: [Dihydrolipoyllysine-residue acetyltransferase] S-acetyldihydrolipoyllysine <=> Acetyl-CoA + Enzyme N6-(dihydrolipoyl)lysine. Acetyl-CoA + Enzyme N6-(dihydrolipoyl)lysine <=> CoA + [Dihydrolipoyllysine-residue acetyltransferase] S-acetyldihydrolipoyllysine (R02569, EC 2.3.1.12). Catalysed by pyruvate dehydrogenase E2 component (dihydrolipoyllysine-residue acetyltransferase): Dd1591_0635.
  Alternative to steps 1-3: Pyruvate => Acetyl-CoA. Pyruvate + CoA + NAD+ <=> Acetyl-CoA + CO2 + NADH + H+ (R00209, EC 1.2.1.104). Catalysed by pyruvate dehydrogenase E1 component: Dd1591_0634; dihydrolipoyl dehydrogenase: Dd1591_0636; pyruvate dehydrogenase E2 component (dihydrolipoyllysine-residue acetyltransferase): Dd1591_0635. Alternatively: 2 Reduced ferredoxin + Acetyl-CoA + CO2 + 2 H+ <=> 2 Oxidized ferredoxin + Pyruvate + CoA (R01196, EC 1.2.7.1). Catalysed by pyruvate-ferredoxin/flavodoxin oxidoreductase: Dd1591_3355. Alternatively: Pyruvate + CoA + Oxidized flavodoxin <=> Acetyl-CoA + CO2 + Reduced flavodoxin (R10866, EC 1.2.8.1). Catalysed by pyruvate-ferredoxin/flavodoxin oxidoreductase: Dd1591_3355.
Step 4: Enzyme N6-(dihydrolipoyl)lysine <=> Enzyme N6-(lipoyl)lysine. Enzyme N6-(dihydrolipoyl)lysine + NAD+ <=> Enzyme N6-(lipoyl)lysine + NADH + H+ (R07618, EC 1.8.1.4). Catalysed by dihydrolipoyl dehydrogenase: Dd1591_0636.

[Further reactions]
  (S)-Malate <=> Pyruvate + CO2. (S)-Malate + NADP+ <=> Pyruvate + CO2 + NADPH + H+ (R00216, EC 1.1.1.40). Catalysed by malate dehydrogenase (oxaloacetate-decarboxylating)(NADP+): Dd1591_3292.
  Acetyl-CoA <=> Acetyl phosphate. Acetyl-CoA + Orthophosphate <=> CoA + Acetyl phosphate (R00230, EC 2.3.1.8). Catalysed by phosphate acetyltransferase: Dd1591_1384.
  Oxaloacetate <=> (S)-Malate. (S)-Malate + NAD+ <=> Oxaloacetate + NADH + H+ (R00342, EC 1.1.1.37). Catalysed by malate dehydrogenase: Dd1591_3484.
  Pyruvate <=> Phosphoenolpyruvate. ATP + Pyruvate + H2O <=> AMP + Phosphoenolpyruvate + Orthophosphate (R00199, EC 2.7.9.2). Catalysed by pyruvate, water dikinase: Dd1591_1689.
  Phosphoenolpyruvate => Pyruvate. ATP + Pyruvate <=> ADP + Phosphoenolpyruvate (R00200, EC 2.7.1.40). Catalysed by pyruvate kinase: Dd1591_1702, Dd1591_2246.
  Acetyl phosphate => Acetate. Acetyl phosphate + H2O <=> Acetate + Orthophosphate (R00317, EC 3.6.1.7). Catalysed by acylphosphatase: Dd1591_1219.
  Acetyl-CoA + Formate <=> Pyruvate. Acetyl-CoA + Formate <=> CoA + Pyruvate (R00212, EC 2.3.1.54). Catalysed by formate C-acetyltransferase: Dd1591_2345.
  Acetate <=> Acetyl adenylate. ATP + Acetate <=> Diphosphate + Acetyl adenylate (R00316, EC 6.2.1.1). Catalysed by acetyl-CoA synthetase: Dd1591_3375.
  Acetyl adenylate <=> Acetyl-CoA. Acetyl adenylate + CoA <=> AMP + Acetyl-CoA (R00236, EC 6.2.1.1). Catalysed by acetyl-CoA synthetase: Dd1591_3375.
  Acetyl-CoA => (S)-Malate. (S)-Malate + CoA <=> Acetyl-CoA + H2O + Glyoxylate (R00472, EC 2.3.3.9). Catalysed by malate synthase: Dd1591_0365.
  (R)-Lactate <=> Pyruvate. (R)-Lactate + NAD+ <=> Pyruvate + NADH + H+ (R00704, EC 1.1.1.28). Catalysed by D-lactate dehydrogenase: Dd1591_1778.
  Oxaloacetate <=> Phosphoenolpyruvate. ATP + Oxaloacetate <=> ADP + Phosphoenolpyruvate + CO2 (R00341, EC 4.1.1.49). Catalysed by phosphoenolpyruvate carboxykinase (ATP): Dd1591_0246.
  Phosphoenolpyruvate => Pyruvate. Nucleoside triphosphate + Pyruvate <=> NDP + Phosphoenolpyruvate (R02320, EC 2.7.1.40). Catalysed by pyruvate kinase: Dd1591_1702, Dd1591_2246.
  (S)-Malate <=> Fumarate. (S)-Malate <=> Fumarate + H2O (R01082, EC 4.2.1.2). Catalysed by fumarate hydratase, class I: Dd1591_3258.
  Fumarate => Succinate. Quinone + Succinate <=> Hydroquinone + Fumarate (R02164, EC 1.3.5.1). Catalysed by succinate dehydrogenase iron-sulfur subunit: Dd1591_0381.
  Ethanol <=> Acetaldehyde. Ethanol + NADP+ <=> Acetaldehyde + NADPH + H+ (R00746, EC 1.1.1.2). Catalysed by alcohol dehydrogenase (NADP+): Dd1591_2741, Dd1591_3848.
  Acetaldehyde <=> Acetyl-CoA. Acetaldehyde + CoA + NAD+ <=> Acetyl-CoA + NADH + H+ (R00228, EC 1.2.1.10). Catalysed by aldehyde dehydrogenase: Dd1591_0964; acetaldehyde dehydrogenase / alcohol dehydrogenase: Dd1591_2197.
  Acetaldehyde <=> Acetate. Acetaldehyde + NADP+ + H2O <=> Acetate + NADPH + H+ (R00711, EC 1.2.1.-). Catalysed by aldehyde dehydrogenase: Dd1591_0058.
  Ethanol <=> Acetaldehyde. Ethanol + NAD+ <=> Acetaldehyde + NADH + H+ (R00754, EC 1.1.1.1). Catalysed by S-(hydroxymethyl)glutathione dehydrogenase / alcohol dehydrogenase: Dd1591_2411; acetaldehyde dehydrogenase / alcohol dehydrogenase: Dd1591_2197; alcohol dehydrogenase: Dd1591_1857.

[Other genes on the map]
  Dd1591_0038: D-isomer specific 2-hydroxyacid dehydrogenase NAD-binding [K00090; EC 1.1.1.79, 1.1.1.81, 1.1.1.215]

[Modules complete in this genome]
  Phosphate acetyltransferase-acetate kinase pathway, acetyl-CoA => acetate (M00579)
  Pyruvate oxidation, pyruvate => acetyl-CoA (M00307)
